L-proline biosynthesis in Megasphaera micronuciformis F0359

Class: Amino-acid biosynthesis. Proteins placed by automatic annotation (unreviewed entries).

Sub-pathway: L-proline from L-glutamate 5-semialdehyde
Step 1 of 1: pyrroline-5-carboxylate reductase (EC 1.5.1.2). Genes: proC (HMPREF9429_00604, E2ZAY1)
  L-proline + NAD(+) = (S)-1-pyrroline-5-carboxylate + NADH + 2 H(+) [RHEA:14105]
  L-proline + NADP(+) = (S)-1-pyrroline-5-carboxylate + NADPH + 2 H(+) [RHEA:14109]
